Ciclev10032519m.g targets
Citrus clementina, PlantRegMap

Method: promoter scan with the factor's binding motif, no further support

Genes with the motif in their promoter (516):
Ciclev10000037m.g, Ciclev10000079m.g, Ciclev10000110m.g, Ciclev10000136m.g, Ciclev10000325m.g, Ciclev10000407m.g, Ciclev10000434m.g, Ciclev10000550m.g, Ciclev10000622m.g, Ciclev10000643m.g, Ciclev10000736m.g, Ciclev10000771m.g, Ciclev10001065m.g, Ciclev10001115m.g, Ciclev10001159m.g, Ciclev10001174m.g, Ciclev10001334m.g, Ciclev10001394m.g, Ciclev10001403m.g, Ciclev10001421m.g, Ciclev10001476m.g, Ciclev10001534m.g, Ciclev10001555m.g, Ciclev10001623m.g, Ciclev10001730m.g,
Ciclev10001818m.g, Ciclev10001893m.g, Ciclev10002080m.g, Ciclev10002182m.g, Ciclev10002194m.g, Ciclev10002241m.g, Ciclev10002267m.g, Ciclev10002300m.g, Ciclev10002384m.g, Ciclev10002410m.g, Ciclev10002551m.g, Ciclev10002562m.g, Ciclev10002618m.g, Ciclev10002624m.g, Ciclev10002690m.g, Ciclev10002705m.g, Ciclev10002915m.g, Ciclev10002927m.g, Ciclev10002949m.g, Ciclev10003025m.g, Ciclev10003125m.g, Ciclev10003144m.g, Ciclev10003150m.g, Ciclev10003166m.g, Ciclev10003182m.g,
Ciclev10003202m.g, Ciclev10003371m.g, Ciclev10003375m.g, Ciclev10003396m.g, Ciclev10003433m.g, Ciclev10003532m.g, Ciclev10003551m.g, Ciclev10003569m.g, Ciclev10003649m.g, Ciclev10003702m.g, Ciclev10003736m.g, Ciclev10003756m.g, Ciclev10003769m.g, Ciclev10003783m.g, Ciclev10003801m.g, Ciclev10003847m.g, Ciclev10003928m.g, Ciclev10003984m.g, Ciclev10004101m.g, Ciclev10004265m.g, Ciclev10004272m.g, Ciclev10004297m.g, Ciclev10004304m.g, Ciclev10004342m.g, Ciclev10004353m.g,
Ciclev10004403m.g, Ciclev10004405m.g, Ciclev10004554m.g, Ciclev10004660m.g, Ciclev10004738m.g, Ciclev10004741m.g, Ciclev10004812m.g, Ciclev10004933m.g, Ciclev10005124m.g, Ciclev10005161m.g, Ciclev10005242m.g, Ciclev10005422m.g, Ciclev10005507m.g, Ciclev10005640m.g, Ciclev10005680m.g, Ciclev10005725m.g, Ciclev10005898m.g, Ciclev10006352m.g, Ciclev10006376m.g, Ciclev10006402m.g, Ciclev10006417m.g, Ciclev10006419m.g, Ciclev10006467m.g, Ciclev10006624m.g, Ciclev10006630m.g,
Ciclev10006738m.g, Ciclev10007012m.g, Ciclev10007063m.g, Ciclev10007069m.g, Ciclev10007111m.g, Ciclev10007183m.g, Ciclev10007191m.g, Ciclev10007250m.g, Ciclev10007369m.g, Ciclev10007457m.g, Ciclev10007551m.g, Ciclev10007691m.g, Ciclev10007779m.g, Ciclev10007873m.g, Ciclev10007931m.g, Ciclev10007983m.g, Ciclev10008142m.g, Ciclev10008149m.g, Ciclev10008150m.g, Ciclev10008189m.g, Ciclev10008202m.g, Ciclev10008539m.g, Ciclev10008661m.g, Ciclev10008737m.g, Ciclev10008865m.g,
Ciclev10008932m.g, Ciclev10008969m.g, Ciclev10009021m.g, Ciclev10009101m.g, Ciclev10009159m.g, Ciclev10009208m.g, Ciclev10009228m.g, Ciclev10009293m.g, Ciclev10009311m.g, Ciclev10009553m.g, Ciclev10009607m.g, Ciclev10009752m.g, Ciclev10009828m.g, Ciclev10009942m.g, Ciclev10009973m.g, Ciclev10010123m.g, Ciclev10010192m.g, Ciclev10010197m.g, Ciclev10010211m.g, Ciclev10010289m.g, Ciclev10010337m.g, Ciclev10010364m.g, Ciclev10010367m.g, Ciclev10010421m.g, Ciclev10010484m.g,
Ciclev10010498m.g, Ciclev10010504m.g, Ciclev10010551m.g, Ciclev10010605m.g, Ciclev10010668m.g, Ciclev10010674m.g, Ciclev10010680m.g, Ciclev10010755m.g, Ciclev10010773m.g, Ciclev10010879m.g, Ciclev10011000m.g, Ciclev10011040m.g, Ciclev10011044m.g, Ciclev10011053m.g, Ciclev10011150m.g, Ciclev10011151m.g, Ciclev10011197m.g, Ciclev10011220m.g, Ciclev10011242m.g, Ciclev10011304m.g, Ciclev10011355m.g, Ciclev10011362m.g, Ciclev10011471m.g, Ciclev10011508m.g, Ciclev10011654m.g,
Ciclev10011677m.g, Ciclev10011697m.g, Ciclev10011739m.g, Ciclev10011783m.g, Ciclev10011822m.g, Ciclev10011843m.g, Ciclev10011953m.g, Ciclev10011989m.g, Ciclev10012024m.g, Ciclev10012082m.g, Ciclev10012116m.g, Ciclev10012132m.g, Ciclev10012277m.g, Ciclev10012311m.g, Ciclev10012312m.g, Ciclev10012400m.g, Ciclev10012589m.g, Ciclev10012636m.g, Ciclev10012646m.g, Ciclev10012805m.g, Ciclev10013107m.g, Ciclev10013216m.g, Ciclev10013245m.g, Ciclev10013357m.g, Ciclev10013444m.g,
Ciclev10013478m.g, Ciclev10013480m.g, Ciclev10013488m.g, Ciclev10013498m.g, Ciclev10013499m.g, Ciclev10013615m.g, Ciclev10013650m.g, Ciclev10013670m.g, Ciclev10013787m.g, Ciclev10013828m.g, Ciclev10013850m.g, Ciclev10013927m.g, Ciclev10013961m.g, Ciclev10013978m.g, Ciclev10013980m.g, Ciclev10013987m.g, Ciclev10013999m.g, Ciclev10014002m.g, Ciclev10014005m.g, Ciclev10014106m.g, Ciclev10014282m.g, Ciclev10014304m.g, Ciclev10014409m.g, Ciclev10014449m.g, Ciclev10014625m.g,
Ciclev10014643m.g, Ciclev10014671m.g, Ciclev10014745m.g, Ciclev10014786m.g, Ciclev10014888m.g, Ciclev10015078m.g, Ciclev10015115m.g, Ciclev10015165m.g, Ciclev10015281m.g, Ciclev10015520m.g, Ciclev10015613m.g, Ciclev10015796m.g, Ciclev10015919m.g, Ciclev10016016m.g, Ciclev10016085m.g, Ciclev10016277m.g, Ciclev10016280m.g, Ciclev10016281m.g, Ciclev10016299m.g, Ciclev10016367m.g, Ciclev10016471m.g, Ciclev10016920m.g, Ciclev10017045m.g, Ciclev10017059m.g, Ciclev10017226m.g,
Ciclev10017233m.g, Ciclev10017282m.g, Ciclev10017306m.g, Ciclev10017377m.g, Ciclev10017386m.g, Ciclev10017422m.g, Ciclev10017424m.g, Ciclev10017511m.g, Ciclev10017518m.g, Ciclev10017732m.g, Ciclev10017747m.g, Ciclev10017785m.g, Ciclev10018116m.g, Ciclev10018133m.g, Ciclev10018182m.g, Ciclev10018189m.g, Ciclev10018196m.g, Ciclev10018232m.g, Ciclev10018342m.g, Ciclev10018345m.g, Ciclev10018399m.g, Ciclev10018416m.g, Ciclev10018424m.g, Ciclev10018427m.g, Ciclev10018460m.g,
Ciclev10018586m.g, Ciclev10018864m.g, Ciclev10018880m.g, Ciclev10019027m.g, Ciclev10019042m.g, Ciclev10019173m.g, Ciclev10019186m.g, Ciclev10019301m.g, Ciclev10019374m.g, Ciclev10019393m.g, Ciclev10019417m.g, Ciclev10019433m.g, Ciclev10019479m.g, Ciclev10019538m.g, Ciclev10019544m.g, Ciclev10019548m.g, Ciclev10019563m.g, Ciclev10019565m.g, Ciclev10019626m.g, Ciclev10019630m.g, Ciclev10019837m.g, Ciclev10019914m.g, Ciclev10019968m.g, Ciclev10020006m.g, Ciclev10020197m.g,
Ciclev10020275m.g, Ciclev10020317m.g, Ciclev10020377m.g, Ciclev10020389m.g, Ciclev10020527m.g, Ciclev10020539m.g, Ciclev10020604m.g, Ciclev10020718m.g, Ciclev10020728m.g, Ciclev10020816m.g, Ciclev10021143m.g, Ciclev10021162m.g, Ciclev10021171m.g, Ciclev10021219m.g, Ciclev10021282m.g, Ciclev10021423m.g, Ciclev10021457m.g, Ciclev10021489m.g, Ciclev10021491m.g, Ciclev10021520m.g, Ciclev10021541m.g, Ciclev10021784m.g, Ciclev10021801m.g, Ciclev10021827m.g, Ciclev10021854m.g,
Ciclev10021875m.g, Ciclev10022115m.g, Ciclev10022148m.g, Ciclev10022244m.g, Ciclev10022295m.g, Ciclev10022382m.g, Ciclev10022730m.g, Ciclev10022799m.g, Ciclev10022819m.g, Ciclev10022906m.g, Ciclev10022989m.g, Ciclev10023027m.g, Ciclev10023053m.g, Ciclev10023168m.g, Ciclev10023187m.g, Ciclev10023210m.g, Ciclev10023213m.g, Ciclev10023232m.g, Ciclev10023318m.g, Ciclev10023324m.g, Ciclev10023366m.g, Ciclev10023410m.g, Ciclev10023439m.g, Ciclev10023518m.g, Ciclev10023557m.g,
Ciclev10023558m.g, Ciclev10023601m.g, Ciclev10023620m.g, Ciclev10023697m.g, Ciclev10023704m.g, Ciclev10023739m.g, Ciclev10023751m.g, Ciclev10023882m.g, Ciclev10024058m.g, Ciclev10024074m.g, Ciclev10024112m.g, Ciclev10024210m.g, Ciclev10024221m.g, Ciclev10024225m.g, Ciclev10024344m.g, Ciclev10024351m.g, Ciclev10024366m.g, Ciclev10024391m.g, Ciclev10024502m.g, Ciclev10024553m.g, Ciclev10024626m.g, Ciclev10024670m.g, Ciclev10024671m.g, Ciclev10024853m.g, Ciclev10024976m.g,
Ciclev10024979m.g, Ciclev10025028m.g, Ciclev10025051m.g, Ciclev10025130m.g, Ciclev10025238m.g, Ciclev10025309m.g, Ciclev10025364m.g, Ciclev10025431m.g, Ciclev10025552m.g, Ciclev10025597m.g, Ciclev10025676m.g, Ciclev10025701m.g, Ciclev10025760m.g, Ciclev10025844m.g, Ciclev10025851m.g, Ciclev10025924m.g, Ciclev10026201m.g, Ciclev10026272m.g, Ciclev10026347m.g, Ciclev10026364m.g, Ciclev10026487m.g, Ciclev10026488m.g, Ciclev10026665m.g, Ciclev10026699m.g, Ciclev10026755m.g,
Ciclev10026771m.g, Ciclev10026797m.g, Ciclev10026859m.g, Ciclev10026881m.g, Ciclev10026903m.g, Ciclev10026952m.g, Ciclev10026955m.g, Ciclev10027101m.g, Ciclev10027240m.g, Ciclev10027361m.g, Ciclev10027422m.g, Ciclev10027447m.g, Ciclev10027465m.g, Ciclev10027471m.g, Ciclev10027485m.g, Ciclev10027514m.g, Ciclev10027641m.g, Ciclev10027654m.g, Ciclev10027687m.g, Ciclev10027735m.g, Ciclev10027740m.g, Ciclev10027983m.g, Ciclev10028005m.g, Ciclev10028057m.g, Ciclev10028088m.g,
Ciclev10028159m.g, Ciclev10028168m.g, Ciclev10028206m.g, Ciclev10028233m.g, Ciclev10028297m.g, Ciclev10028352m.g, Ciclev10028392m.g, Ciclev10028483m.g, Ciclev10028558m.g, Ciclev10028562m.g, Ciclev10028722m.g, Ciclev10028783m.g, Ciclev10028790m.g, Ciclev10028843m.g, Ciclev10028925m.g, Ciclev10028945m.g, Ciclev10028962m.g, Ciclev10029085m.g, Ciclev10029088m.g, Ciclev10029214m.g, Ciclev10029397m.g, Ciclev10029689m.g, Ciclev10029698m.g, Ciclev10029731m.g, Ciclev10029790m.g,
Ciclev10029795m.g, Ciclev10029846m.g, Ciclev10029869m.g, Ciclev10029873m.g, Ciclev10029895m.g, Ciclev10029953m.g, Ciclev10030004m.g, Ciclev10030082m.g, Ciclev10030180m.g, Ciclev10030270m.g, Ciclev10030310m.g, Ciclev10030362m.g, Ciclev10030435m.g, Ciclev10030452m.g, Ciclev10030482m.g, Ciclev10030602m.g, Ciclev10030641m.g, Ciclev10030712m.g, Ciclev10030740m.g, Ciclev10030758m.g, Ciclev10030897m.g, Ciclev10030920m.g, Ciclev10031064m.g, Ciclev10031155m.g, Ciclev10031159m.g,
Ciclev10031490m.g, Ciclev10031564m.g, Ciclev10031594m.g, Ciclev10031673m.g, Ciclev10031727m.g, Ciclev10031799m.g, Ciclev10031846m.g, Ciclev10031901m.g, Ciclev10031945m.g, Ciclev10031966m.g, Ciclev10032005m.g, Ciclev10032099m.g, Ciclev10032208m.g, Ciclev10032232m.g, Ciclev10032489m.g, Ciclev10032668m.g, Ciclev10032722m.g, Ciclev10032762m.g, Ciclev10032832m.g, Ciclev10032885m.g, Ciclev10033099m.g, Ciclev10033208m.g, Ciclev10033209m.g, Ciclev10033390m.g, Ciclev10033489m.g,
Ciclev10033550m.g, Ciclev10033589m.g, Ciclev10033605m.g, Ciclev10033671m.g, Ciclev10033705m.g, Ciclev10033720m.g, Ciclev10033730m.g, Ciclev10033767m.g, Ciclev10033790m.g, Ciclev10033826m.g, Ciclev10033879m.g, Ciclev10033886m.g, Ciclev10033901m.g, Ciclev10033904m.g, Ciclev10033912m.g, Ciclev10033949m.g
